LPS lipid A biosynthesis in Thorsellia anophelis DSM 18579

Class: Bacterial outer membrane biogenesis. Proteins placed by automatic annotation (unreviewed entries).

Member: UDP-N-acetylglucosamine diphosphorylase (EC 2.7.7.23); glucosamine-1-phosphate N-acetyltransferase (EC 2.3.1.157). Genes: glmU (SAMN02583745_02622, A0A1I0F3F9)
  N-acetyl-alpha-D-glucosamine 1-phosphate + UTP + H(+) = UDP-N-acetyl-alpha-D-glucosamine + diphosphate [RHEA:13509]
  alpha-D-glucosamine 1-phosphate + acetyl-CoA = N-acetyl-alpha-D-glucosamine 1-phosphate + CoA + H(+) [RHEA:13725]
